# Cytoskeleton organisation > actin and tubulin folding > CCT chaperonin folding complex > subunit gamma (CCT3)

Organism: Cenchrus purpureus
Source: MapMan bin assignment (PLAZA 5.0)

Genes assigned to this bin (2):
- GWHGAORA024549
- GWHGAORA059894

Identifier: 20.3.1.3
Parent bin: Cytoskeleton organisation > actin and tubulin folding > CCT chaperonin folding complex
